Regulon: Do022617.1 targets
Species: Dichanthelium oligosanthes
Database: PlantRegMap
Method: promoter motif matches that lie in conserved elements or pass the FunTFBS conservation filter

Targets with a functional binding site (FunTFBS) (13):
Do000606.1, Do001902.1, Do003136.1, Do003615.1, Do007543.1, Do011757.1, Do013507.1, Do015054.1, Do020134.1, Do020879.1, Do022058.1, Do026400.1, Do029741.1

Targets with a motif in a conserved element (50):
Do001060.1 Do001178.1 Do001538.1 Do001564.1 Do002304.1 Do002786.1 Do002935.1 Do003365.1 Do004274.1 Do005043.1 Do005333.1 Do005930.1 Do006097.1 Do007184.1 Do007588.1 Do008248.1 Do008427.1 Do009008.1 Do010004.1 Do010034.1 Do010477.1 Do011574.1 Do011652.1 Do011767.1 Do012224.1
Do012298.1 Do012465.1 Do012669.1 Do013162.1 Do013259.1 Do015474.1 Do015590.1 Do015932.1 Do018096.1 Do018711.1 Do019251.1 Do020346.1 Do021211.1 Do022189.1 Do022351.1 Do022419.1 Do023292.1 Do023478.1 Do023684.1 Do024114.1 Do025536.1 Do025927.1 Do027407.1 Do027414.1 Do027486.1
